Phospholipid metabolism in Sphingomonas dokdonensis

Class: Lipid metabolism. Proteins placed by automatic annotation (unreviewed entries).

Member: acyl phosphate:glycerol-3-phosphate acyltransferase (EC 2.3.1.275). Genes: plsY (SPDO_18790, A0A245ZKC6)
  an acyl phosphate + sn-glycerol 3-phosphate = a 1-acyl-sn-glycero-3-phosphate + phosphate [RHEA:34075]
Member: phosphate acyltransferase (EC 2.3.1.274). Genes: plsX (SPDO_18030, A0A245ZK47)
  a fatty acyl-[ACP] + phosphate = an acyl phosphate + holo-[ACP] [RHEA:42292]
